Organism: Amborella trichopoda
Source: MapMan bin assignment (PLAZA 5.0)

Methylcytosine-specific glycosylase (2):
ATR1149G052 ATR0820G039

Complex (5):
ATR0787G219, ATR0752G176, ATR0626G281, ATR0605G226, ATR0626G343

Regulatory factor (1):
ATR0559G005

MapMan bin: Chromatin organisation > DNA methylation > ROS1-mediated DNA demethylation
Identifier: 12.5.3
Parent bin: Chromatin organisation > DNA methylation
Child terms with annotated genes: Chromatin organisation > DNA methylation > ROS1-mediated DNA demethylation > methylcytosine-specific DNA glycosylase (ROS1) (2); Chromatin organisation > DNA methylation > ROS1-mediated DNA demethylation > ROS1-recruitment complex (5); Chromatin organisation > DNA methylation > ROS1-mediated DNA demethylation > regulatory factor (MEM1) (1)
